EMBL GEMs Myxococcus stipitatus DSM 14675: 4 hydroxyphenylacetate catabolism
Organism: Myxococcus stipitatus DSM 14675
5 reactions and 5 genes.
The model file names no subsystems; reactions are grouped by the subsystem or pathway that their identifiers have in BiGG, VMH, KEGG or MetaCyc, so a group may be only a fragment of its pathway.

1. 4 hydroxyphenylacetate 3 monooxygenase FADH2, EC 1.14.14.9
   Flavin adenine dinucleotide reduced + O2 + 4-Hydroxyphenylacetate → Flavin adenine dinucleotide oxidized + H2O + 3-4-Dihydroxyphenylacetate  (cytosol)
   Genes: WP_015350348.1 or WP_015351104.1

2. 3 4 dihydroxyphenylacetate 2 3 dioxygenase, EC 1.13.11.15
   O2 + 3-4-Dihydroxyphenylacetate → H+ + 2-Hydroxy-5-carboxymethylmuconate-Semialdehyde  (cytosol)

3. 4 carboxy 2 hydroxymuconate 6 semialdehyde dehydrogenase, EC 1.2.1.60
   H2O + Nicotinamide adenine dinucleotide + 2-Hydroxy-5-carboxymethylmuconate-Semialdehyde → 2 H+ + Nicotinamide adenine dinucleotide - reduced + 5-Carboxymethyl-2-hydroxymuconate  (cytosol)
   Genes: WP_015346551.1

4. 4 hydroxyphenylacetate 3 monooxygenase nadh, EC 1.14.14.9
   H+ + Nicotinamide adenine dinucleotide - reduced + O2 + 4-Hydroxyphenylacetate → H2O + Nicotinamide adenine dinucleotide + 3-4-Dihydroxyphenylacetate  (cytosol)
   Genes: WP_015350348.1 or WP_015351104.1

5. 5 carboxy 2 oxohept 3 enedioate decarboxylation
   H+ + 5-Carboxy-2-oxohept-3-enedioate → CO2 + 2-Hydroxyhepta-2-4-dienedioate  (cytosol)
   Genes: WP_015350511.1 or WP_015352071.1

Genes: WP_015350348.1, WP_015351104.1, WP_015346551.1, WP_015350511.1, WP_015352071.1